Carbohydrate-active enzymes of one genome, by CAZy family (locus or protein name [GenBank protein]).
Glycoside Hydrolases (GH) in 97 proteins; GlycosylTransferases (GT) in 49 proteins; Polysaccharide Lyases (PL) in 7 proteins; Carbohydrate Esterases (CE) in 10 proteins; Carbohydrate-Binding Modules (CBM) in 17 proteins

GH1
  RZV13_18415 [XCO25833.1]
GH2
  RZV13_07390 (GalA) [XCO27658.1]
  RZV13_15475 [XCO25302.1]
  RZV13_16450 [XCO25475.1]
  RZV13_20510 (GalB) [XCO26210.1]
GH3
  RZV13_15480 [XCO25303.1]
  RZV13_08150 [XCO28340.1]
  RZV13_20460 [XCO26201.1]
  RZV13_19050 [XCO25951.1]
  RZV13_06790 [XCO27547.1]
  RZV13_09795 [XCO28092.1]
  RZV13_07525 (NagZ) [XCO27680.1]
GH5
  RZV13_00140 [XCO26353.1]
  RZV13_00130 [XCO26351.1]
  RZV13_09810 [XCO28095.1]
  RZV13_01845 [XCO26664.1]
  RZV13_00135 [XCO26352.1]
GH5+CBM2
  RZV13_03825 [XCO27016.1]
GH5+CBM63
  RZV13_03755 [XCO27004.1]
GH6
  RZV13_16440 [XCO25473.1]
GH8
  RZV13_04535 (BcsZ) [XCO28305.1]
GH9
  RZV13_12905 [XCO24845.1]
GH10
  RZV13_20520 [XCO26212.1]
  RZV13_20505 [XCO26209.1]
GH12
  RZV13_17435 [XCO25650.1]
  RZV13_17430 [XCO25649.1]
GH13
  RZV13_13280 [XCO28408.1]
  RZV13_00795 [XCO26468.1]
  RZV13_13305 [XCO24913.1]
  RZV13_04850 [XCO27199.1]
  RZV13_02345 (TreY) [XCO26749.1]
  RZV13_17355 [XCO25636.1]
  RZV13_00800 (TreS) [XCO26469.1]
GH15
  RZV13_19945 [XCO26108.1]
  RZV13_16090 [XCO25413.1]
  RZV13_06735 [XCO27537.1]
GH16
  RZV13_07280 [XCO27637.1]
GH18
  RZV13_15465 [XCO25300.1]
GH19
  RZV13_13310 [XCO24914.1]
  RZV13_02540 [XCO26786.1]
GH20
  RZV13_15470 [XCO25301.1]
GH23
  RZV13_12540 [XCO24779.1]
  RZV13_17575 [XCO25675.1]
GH23+CBM50
  RZV13_06105 [XCO27423.1]
  RZV13_13825 [XCO25006.1]
GH28
  RZV13_04060 [XCO27058.1]
  RZV13_12250 [XCO24722.1]
GH29
  RZV13_07385 [XCO27657.1]
  RZV13_15460 [XCO25299.1]
GH30
  RZV13_06730 [XCO28319.1]
GH31
  RZV13_09695 [XCO28074.1]
GH33
  RZV13_15555 [XCO25317.1]
GH35
  RZV13_15495 [XCO25306.1]
  RZV13_12990 [XCO28403.1]
  RZV13_09690 (GalD) [XCO28073.1]
GH37
  RZV13_03785 (TreA) [XCO27009.1]
GH39
  RZV13_19830 [XCO26088.1]
GH43
  RZV13_20540 [XCO26216.1]
GH43+CBM91
  RZV13_00875 [XCO26483.1]
  RZV13_20455 [XCO28503.1]
  RZV13_20245 [XCO26163.1]
  RZV13_07230 [XCO28326.1]
GH51
  RZV13_07295 [XCO27640.1]
GH53
  RZV13_03490 [XCO26954.1]
  RZV13_07395 [XCO27659.1]
GH67
  RZV13_20440 [XCO28502.1]
GH73
  RZV13_10730 [XCO28254.1]
GH74
  RZV13_09680 [XCO28071.1]
GH77
  RZV13_02340 (MalQ) [XCO26748.1]
GH84
  RZV13_19335 [XCO25998.1]
GH92
  RZV13_21100 [XCO26312.1]
  RZV13_15490 [XCO25305.1]
  RZV13_06750 [XCO27539.1]
  RZV13_17250 [XCO25618.1]
GH94
  RZV13_20300 [XCO26174.1]
GH95
  RZV13_09700 [XCO28075.1]
GH97
  RZV13_16455 [XCO25476.1]
  RZV13_13295 [XCO24911.1]
GH103
  RZV13_04065 (MltB) [XCO27059.1]
  RZV13_20710 [XCO26245.1]
GH108
  RZV13_08910 [XCO27931.1]
GH113
  RZV13_04505 [XCO27138.1]
GH125
  RZV13_15485 [XCO25304.1]
GH144
  RZV13_11950 [XCO24667.1]
GH146
  RZV13_12955 [XCO24854.1]
GH186
  RZV13_20650 [XCO26238.1]
GHnc
  RZV13_17905 [XCO28470.1]
  RZV13_02750 [XCO28280.1]
  RZV13_13365 [XCO24924.1]
  RZV13_06435 (MltG) [XCO27484.1]
  RZV13_04070 [XCO27060.1]
GT1
  RZV13_19300 [XCO25993.1]
  RZV13_13130 [XCO24883.1]
GT2
  RZV13_17710 [XCO25701.1]
  RZV13_09295 [XCO28001.1]
  RZV13_03845 (MdoH) [XCO27020.1]
  RZV13_18725 [XCO25890.1]
  RZV13_06375 [XCO27472.1]
  RZV13_15320 [XCO25275.1]
  RZV13_16180 [XCO25428.1]
  RZV13_04525 (BcsA) [XCO27142.1]
  RZV13_04495 [XCO27137.1]
  RZV13_18275 [XCO25808.1]
  RZV13_13140 [XCO28405.1]
  RZV13_19975 [XCO26114.1]
  RZV13_04485 [XCO27135.1]
  RZV13_19240 [XCO25983.1]
  RZV13_09895 (PgaC) [XCO28110.1]
GT2+GT2
  RZV13_10620 [XCO28368.1]
GT2+GT4
  RZV13_15670 [XCO25336.1]
GT4
  RZV13_09325 [XCO28007.1]
  RZV13_09330 [XCO28008.1]
  RZV13_17240 [XCO25616.1]
  RZV13_13195 [XCO24895.1]
  RZV13_18405 [XCO25832.1]
  RZV13_05975 [XCO27407.1]
GT4+GT4+GT4
  RZV13_17750 [XCO25709.1]
GT5
  RZV13_02325 (GlgA) [XCO26745.1]
GT9
  RZV13_06145 [XCO27430.1]
GT20
  RZV13_16095 (OtsA) [XCO25414.1]
GT25
  RZV13_01145 [XCO26535.1]
GT26
  RZV13_13170 [XCO24890.1]
GT28
  RZV13_04750 (MurG) [XCO27182.1]
GT30
  RZV13_17225 (WaaA) [XCO25613.1]
GT32
  RZV13_12880 [XCO24841.1]
GT41
  RZV13_05505 [XCO27323.1]
GT51
  RZV13_16785 [XCO28455.1]
  RZV13_15325 (MtgA) [XCO25276.1]
  RZV13_06585 (PbpC) [XCO27511.1]
  RZV13_15665 (MrcB) [XCO25335.1]
GT70
  RZV13_13180 [XCO24892.1]
GT94
  RZV13_13190 [XCO24894.1]
GT119
  RZV13_04745 (FtsW) [XCO27181.1]
  RZV13_04055 (RodA) [XCO27057.1]
GT121
  RZV13_18730 [XCO25891.1]
GTnc
  RZV13_16185 [XCO25429.1]
  RZV13_04460 [XCO27130.1]
  RZV13_17490 [XCO25660.1]
  RZV13_02280 [XCO26739.1]
PL1
  RZV13_17585 [XCO25676.1]
  RZV13_17580 [XCO28468.1]
  RZV13_15015 [XCO25220.1]
PL3
  RZV13_02640 [XCO26802.1]
PL4
  RZV13_17425 [XCO25648.1]
PL9
  RZV13_00530 [XCO26425.1]
PL10
  RZV13_00695 (PelA) [XCO26452.1]
CE4
  RZV13_01575 (PuuE) [XCO26616.1]
CE4+GH153
  RZV13_09900 (PgaB) [XCO28111.1]
CE8
  RZV13_12245 [XCO28394.1]
  RZV13_00690 [XCO26451.1]
CE9
  RZV13_04320 (NagA) [XCO27103.1]
CE11
  RZV13_04780 (LpxC) [XCO27187.1]
CE12
  RZV13_00900 [XCO26488.1]
  RZV13_00840 [XCO26476.1]
CE20
  RZV13_20445 [XCO26199.1]
  RZV13_09685 [XCO28072.1]
CBM32
  RZV13_11930 [XCO24663.1]
CBM48+GH13
  RZV13_02330 [XCO26746.1]
  RZV13_02335 (TreZ) [XCO26747.1]
  RZV13_02355 (GlgX) [XCO26751.1]
  RZV13_16250 (GlgX) [XCO25441.1]
  RZV13_00805 (GlgB) [XCO26470.1]
CBM50
  RZV13_18755 [XCO25896.1]
  RZV13_18935 [XCO25930.1]
  RZV13_09470 [XCO28034.1]

Together, these records describe Xanthomonas cannabis DAR41374.